Pathway: Monobactam biosynthesis - Citrobacter tructae
KEGG pathway citz00261
Organism: Citrobacter tructae (Prokaryotes > Bacteria > Enterobacteria > Citrobacter)
Derived from the reference map by orthology, which does not show that the pathway is active here.
Only part of this genome's gene assignments is listed here.
Class: Metabolism > Biosynthesis of other secondary metabolites

Monobactams are beta-lactam antibiotics containing a monocyclic beta-lactam nucleus, which is structurally different from penicillin and cephalosporin core structures with another fused ring. This diagram shows biosynthesis of nocardicin A, a naturally occurring monobactam, via the pentapeptide formed by condensation of L-4-hydroxyphenylglycine (L-pHPG), L-arginine and L-serine. Other naturally occurring monobactams are also shown but the biosynthetic pathway is not yet fully characterized. Sulfazecin and other 3-aminomonobactamic acid derivatives are derived from serine or threonine, and tabtoxinine-beta-lactam is a phytotoxin. Aztreonam, a synthetic monobactam originally isolated as SQ 26,180 from Chromobacterium violaceum, is the first clinically used monobactam.

Reactions:
* L-Aspartate => 4-Phospho-L-aspartate. ATP + L-Aspartate <=> ADP + 4-Phospho-L-aspartate (R00480, EC 2.7.2.4). Catalysed by aspartate kinase: lysC (E4Z61_15520); bifunctional aspartokinase / homoserine dehydrogenase 1: thrA (E4Z61_13545); bifunctional aspartokinase / homoserine dehydrogenase 2: E4Z61_16010.
* Sulfate => Adenylyl sulfate. ATP + Sulfate <=> Diphosphate + Adenylyl sulfate (R00529, EC 2.7.7.4). Catalysed by sulfate adenylyltransferase subunit 1: cysN (E4Z61_21705); sulfate adenylyltransferase subunit 2: cysD (E4Z61_21700).
* Pyruvate + L-Aspartate 4-semialdehyde => (2S,4S)-4-Hydroxy-2,3,4,5-tetrahydrodipicolinate. L-Aspartate 4-semialdehyde + Pyruvate <=> (2S,4S)-4-Hydroxy-2,3,4,5-tetrahydrodipicolinate + H2O (R10147, EC 4.3.3.7). Catalysed by 4-hydroxy-tetrahydrodipicolinate synthase: dapA (E4Z61_23395).
* (2S,4S)-4-Hydroxy-2,3,4,5-tetrahydrodipicolinate => 2,3,4,5-Tetrahydrodipicolinate. 2,3,4,5-Tetrahydrodipicolinate + NAD+ + H2O <=> (2S,4S)-4-Hydroxy-2,3,4,5-tetrahydrodipicolinate + NADH + H+ (R04198, EC 1.17.1.8). Catalysed by 4-hydroxy-tetrahydrodipicolinate reductase: dapB (E4Z61_13430).
* (2S,4S)-4-Hydroxy-2,3,4,5-tetrahydrodipicolinate => 2,3,4,5-Tetrahydrodipicolinate. 2,3,4,5-Tetrahydrodipicolinate + NADP+ + H2O <=> (2S,4S)-4-Hydroxy-2,3,4,5-tetrahydrodipicolinate + NADPH + H+ (R04199, EC 1.17.1.8). Catalysed by 4-hydroxy-tetrahydrodipicolinate reductase: dapB.

Other genes on the map:
* asd (E4Z61_18485): aspartate-semialdehyde dehydrogenase [K00133; EC 1.2.1.11]
